A KEGG organism pathway
Organism: Candidatus Methanogranum gryphiswaldense (Prokaryotes > Archaea > Thermoplasmatota > Methanogranum)
Projected from a reference pathway through KEGG orthologs, so not all of it need apply to this organism.

[Reaction sequence 1]
(1) D-Fructose 6-phosphate <=> D-Mannose 6-phosphate. D-Mannose 6-phosphate <=> D-Fructose 6-phosphate (R00772, EC 5.3.1.8). Catalysed by glucose/mannose-6-phosphate isomerase: KRP56_05235.
(2) D-Mannose 6-phosphate <=> D-Mannose 1-phosphate (R01818, EC 5.4.2.8). Catalysed by phosphomannomutase / phosphoglucomutase: glmM (KRP56_01235).
(3) D-Mannose 1-phosphate <=> GDP-mannose. GTP + D-Mannose 1-phosphate <=> Diphosphate + GDP-mannose (R00885, EC 2.7.7.13). Catalysed by mannose-1-phosphate guanylyltransferase: KRP56_00620.

[Further reactions]
D-Glucosamine 6-phosphate <=> alpha-D-Glucosamine 1-phosphate. alpha-D-Glucosamine 1-phosphate <=> D-Glucosamine 6-phosphate (R02060, EC 5.4.2.10). Catalysed by phosphoglucosamine mutase: KRP56_07475.
alpha-D-Glucose 6-phosphate <=> D-Glucose 1-phosphate. D-Glucose 1-phosphate <=> alpha-D-Glucose 6-phosphate (R00959, EC 5.4.2.2). Catalysed by phosphomannomutase / phosphoglucomutase: glmM.
alpha-D-Glucose 6-phosphate <=> beta-D-Fructose 6-phosphate (R02740, EC 5.3.1.9). Catalysed by glucose/mannose-6-phosphate isomerase: KRP56_05235.
alpha-D-Glucose 6-phosphate <=> D-Fructose 6-phosphate (R13199, EC 5.3.1.9). Catalysed by glucose/mannose-6-phosphate isomerase: KRP56_05235.

The pathway described above: Amino sugar and nucleotide sugar metabolism - Candidatus Methanogranum gryphiswaldense
KEGG pathway meuz00520
Class: Metabolism > Glycan biosynthesis and metabolism

[Modules complete in this genome]
GDP-Man biosynthesis, Fru-6P => GDP-Man (M01000)
